EMBL GEMs Sphingobacterium paucimobilis HER1398: Cysteine Metabolism
Organism: Sphingobacterium paucimobilis HER1398
13 reactions and 18 genes.
The model file names no subsystems; reactions are grouped by the subsystem or pathway that their identifiers have in BiGG, VMH, KEGG or MetaCyc, so a group may be only a fragment of its pathway.

1. Alanyl aminopeptidase (cys-gly), EC 3.4.13.18
   Cys-Gly + H2O -> L-Cysteine + Glycine  (cytosol)
   Genes: WP_021070314.1 or WP_021070458.1 or WP_021071106.1

2. Cysteine synthase  Thiosulfate, EC 2.5.1.47, 2.5.1.49, 4.2.99.8
   O-Acetyl-L-serine + Reduced thioredoxin + Thiosulfate <-> Acetate + L-Cysteine + H+ + Sulfite + Oxidized thioredoxin  (cytosol)
   Genes: WP_031301404.1

3. Cysteine Desulfhydrase, EC 4.4.1.8
   L-Cysteine + H2O -> Hydrogen sulfide + Ammonium + Pyruvate  (cytosol)
   Genes: WP_021068504.1 or WP_021069988.1 or WP_022829280.1

4. Cysteine synthase, EC 2.5.1.65
   O-Acetyl-L-serine + Hydrogen sulfide -> Acetate + L-Cysteine + H+  (cytosol)
   Genes: WP_021069208.1 or WP_031301404.1 or WP_081643233.1

5. Cysteine desulfurase
   L-Cysteine -> L-Alanine + Sulfur  (cytosol)
   Genes: WP_021070314.1

6. Cysteine transaminase, EC 2.6.1.3
   2-Oxoglutarate + L-Cysteine <-> L-Glutamate + Mercaptopyruvate  (cytosol)
   Genes: WP_021070717.1

7. Cysteine synthase, EC 2.5.1.47, 2.5.1.65
   O-Acetyl-L-serine + Hydrogen sulfide -> Acetate + L-Cysteine  (cytosol)
   Genes: WP_031301404.1

8. Sulfate adenyltransferase, EC 2.7.7.4
   ATP + GTP + H2O + Sulfate -> Adenosine 5'-phosphosulfate + GDP + Phosphate + Diphosphate  (cytosol)
   Genes: WP_021068869.1 or (WP_021072273.1 and WP_021072274.1)

9. Adenylyl-sulfate kinase, EC 2.7.1.25
   Adenosine 5'-phosphosulfate + ATP -> ADP + H+ + 3'-Phosphoadenylyl sulfate  (cytosol)
   Genes: WP_021068593.1 or (WP_021072273.1 and WP_021072274.1)

10. Phosphoadenylyl-sulfate reductase (thioredoxin), EC 1.8.4.8
   3'-Phosphoadenylyl sulfate + Reduced thioredoxin -> 2 H+ + Adenosine 3',5'-bisphosphate + Sulfite + Oxidized thioredoxin  (cytosol)
   Genes: WP_021070119.1 or WP_081643061.1

11. 3',5'-bisphosphate nucleotidase, EC 3.1.3.7
   H2O + Adenosine 3',5'-bisphosphate -> AMP + Phosphate  (cytosol)
   Genes: WP_021069575.1

12. Serine O-acetyltransferase, EC 2.3.1.30
   Acetyl-CoA + L-Serine <-> O-Acetyl-L-serine + Coenzyme A  (cytosol)
   Genes: WP_021069209.1

13. O-acetyl-L-serine sulfhydrylase, EC 2.5.1.47
   O-Acetyl-L-serine + Thiosulfate -> Acetate + S-Sulfo-L-cysteine  (cytosol)
   Genes: WP_021069208.1 or WP_031301404.1